Tetrahydrofolate biosynthesis in Streptomyces seoulensis

Class: Cofactor biosynthesis. Proteins placed by automatic annotation (unreviewed entries).

Sub-pathway: 2-amino-4-hydroxy-6-hydroxymethyl-7,8-dihydropteridine diphosphate from 7,8-dihydroneopterin triphosphate
Step 3 of 4: dihydroneopterin aldolase (EC 4.1.2.25). Genes: folB (D0Z67_16145, A0A4P6TXL7)
  7,8-dihydroneopterin = 6-hydroxymethyl-7,8-dihydropterin + glycolaldehyde [RHEA:10540]
Step 4 of 4: 2-amino-4-hydroxy-6-hydroxymethyldihydropteridine diphosphokinase (EC 2.7.6.3). Genes: folK (D0Z67_16140, A0A4V0ZZN1)
  6-hydroxymethyl-7,8-dihydropterin + ATP = (7,8-dihydropterin-6-yl)methyl diphosphate + AMP + H(+) [RHEA:11412]

Sub-pathway: 7,8-dihydrofolate from 2-amino-4-hydroxy-6-hydroxymethyl-7,8-dihydropteridine diphosphate and 4-aminobenzoate
Step 1 of 2: dihydropteroate synthase (EC 2.5.1.15). Genes: folP (D0Z67_16155, A0A4P6U456)
  (7,8-dihydropterin-6-yl)methyl diphosphate + 4-aminobenzoate = 7,8-dihydropteroate + diphosphate [RHEA:19949]

Not placed at a step:
Other members. Genes: folP (D0Z67_19110, A0A4P6TXJ1)
